Adenosylcobalamin biosynthesis in Pedobacter westerhofensis

Class: Cofactor biosynthesis. Proteins placed by automatic annotation (unreviewed entries).

Sub-pathway: cob(II)yrinate a,c-diamide from sirohydrochlorin (anaerobic route)
Step 6 of 10: cobalt-precorrin-5B (C(1))-methyltransferase (EC 2.1.1.195). Genes: cbiD (SAMN06265348_10356, A0A521BZ02)
  Co-precorrin-5B + S-adenosyl-L-methionine = Co-precorrin-6A + S-adenosyl-L-homocysteine [RHEA:26285]
Step 10 of 10: cobyrinate a,c-diamide synthase (glutamine-hydrolyzing) (EC 6.3.5.11). Genes: cbiA (SAMN06265348_103133, A0A521C0Q5)
  cob(II)yrinate + 2 L-glutamine + 2 ATP + 2 H2O = cob(II)yrinate a,c diamide + 2 L-glutamate + 2 ADP + 2 phosphate + 2 H(+) [RHEA:26289]

Sub-pathway: adenosylcobalamin from cob(II)yrinate a,c-diamide
Step 2 of 7: corrinoid adenosyltransferase (EC 2.5.1.17). Genes: SAMN06265348_114123 (A0A521FNF4)
  2 cob(II)yrinate a,c diamide + reduced [electron-transfer flavoprotein] + 2 ATP = 2 adenosylcob(III)yrinate a,c-diamide + 2 triphosphate + oxidized [electron-transfer flavoprotein] + 3 H(+) [RHEA:11528]
  2 cob(II)alamin + reduced [electron-transfer flavoprotein] + 2 ATP = 2 adenosylcob(III)alamin + 2 triphosphate + oxidized [electron-transfer flavoprotein] + 3 H(+) [RHEA:28671]
Step 2 of 7: corrinoid adenosyltransferase (EC 2.5.1.17). Genes: SAMN06265348_102371 (A0A521BK32)
  2 cob(II)alamin + reduced [electron-transfer flavoprotein] + 2 ATP = 2 adenosylcob(III)alamin + 2 triphosphate + oxidized [electron-transfer flavoprotein] + 3 H(+) [RHEA:28671]
  2 cob(II)yrinate a,c diamide + reduced [electron-transfer flavoprotein] + 2 ATP = 2 adenosylcob(III)yrinate a,c-diamide + 2 triphosphate + oxidized [electron-transfer flavoprotein] + 3 H(+) [RHEA:11528]
Step 5 of 7: adenosylcobinamide-phosphate guanylyltransferase (EC 2.7.7.62); adenosylcobinamide kinase (EC 2.7.1.156). Genes: SAMN06265348_114124 (A0A521FN87)
  adenosylcob(III)inamide phosphate + GTP + H(+) = adenosylcob(III)inamide-GDP + diphosphate [RHEA:22712]
  adenosylcob(III)inamide + ATP = adenosylcob(III)inamide phosphate + ADP + H(+) [RHEA:15769]
  adenosylcob(III)inamide + GTP = adenosylcob(III)inamide phosphate + GDP + H(+) [RHEA:15765]
Step 7 of 7: adenosylcobinamide-GDP ribazoletransferase (EC 2.7.8.26). Genes: cobS (SAMN06265348_114125, A0A521FND8)
  alpha-ribazole 5'-phosphate + adenosylcob(III)inamide-GDP = adenosylcob(III)alamin 5'-phosphate + GMP + H(+) [RHEA:23560]
  alpha-ribazole + adenosylcob(III)inamide-GDP = adenosylcob(III)alamin + GMP + H(+) [RHEA:16049]

Not placed at a step:
Other members. Genes: SAMN06265348_10357 (A0A521BX88), SAMN06265348_10361 (A0A521BXR8), SAMN06265348_10360 (A0A521BXT0), SAMN06265348_10358 (A0A521BY40), SAMN06265348_10359 (A0A521BZG6), cobQ (SAMN06265348_114114, A0A521FN81), cobD (SAMN06265348_114116, A0A521FND0)
